One subsystem of EMBL GEMs Chryseobacterium piperi CTM, a genome-scale metabolic model of Chryseobacterium piperi CTM: 22 reactions and 19 genes.
The model file names no subsystems; reactions are grouped by the subsystem or pathway that their identifiers have in BiGG, VMH, KEGG or MetaCyc, so a group may be only a fragment of its pathway.

reaction | equation | compartment | EC | gene rule | PMID
Cadmium (+2) transport in via permease (no H+) | Cadmium [periplasm] -> Cadmium [cytosol] | several | - | - | -
Chloride transport out via proton antiport (2:1) (periplasm) | H+ [cytosol] + 2 Chloride [periplasm] -> 2 Chloride [cytosol] + H+ [periplasm] | several | - | WP_034681734.1 or WP_034687217.1 | -
Cuprous Oxidase (Cu+1) | 4 Cu+ + 4 H+ + O2 -> 4 Cu2+ + 2 H2O | periplasm | 1.16.3 | WP_034686527.1 | -
Copper transport in via permease (no H+) | Cu2+ [periplasm] -> Cu2+ [cytosol] | several | - | - | -
Iron (II) transport via ABC system (periplasm) | ATP [cytosol] + H2O [cytosol] + Fe2+ [periplasm] -> ADP [cytosol] + Fe2+ [cytosol] + H+ [cytosol] + Phosphate [cytosol] | several | - | WP_034682846.1 or WP_084675623.1 | -
Fe-enterobactin transport via ABC system (periplasm) | ATP [cytosol] + H2O [cytosol] + Fe-enterobactin [periplasm] -> ADP [cytosol] + Fe-enterobactin [cytosol] + H+ [cytosol] + Phosphate [cytosol] | several | 3.6.3.34 | - | -
Fe-enterobactin reduction (Fe(III)-unloading) | 2 Fe-enterobactin + Reduced riboflavin -> 2 Enterochelin + 2 Fe2+ + 2 H+ + Riboflavin | cytosol | - | - | -
Enterochelin Esterase | Enterochelin + 3 H2O -> 3 2,3-dihydroxybenzoylserine + 3 H+ | cytosol | 3.1.1 | - | -
Enterochelin transport (secretion periplasm) | Enterochelin [periplasm] + H+ [periplasm] -> H+ [cytosol] + Enterochelin [extracellular space] | several | - | WP_051887181.1 | -
Ferroxidase | 4 Fe2+ + 4 H+ + O2 -> 4 Fe3+ + 2 H2O | periplasm | 1.16.3.1 | WP_034686527.1 | -
Ferrioxamine Fe III reduction and offloading | Reduced riboflavin + 2 Ferrioxamine-E-fe -> 2 Fe2+ + 2 H+ + Riboflavin + 2 Ferrioxamine-E | cytosol | - | - | -
Magnesium (Mg+2) ABC transporter (ubtake, periplasm) | ATP [cytosol] + H2O [cytosol] + Magnesium [periplasm] -> ADP [cytosol] + H+ [cytosol] + Magnesium [cytosol] + Phosphate [cytosol] | several | 3.6.3.2 | WP_034683470.1 or WP_034687212.1 or WP_084675683.1 | -
Sodium proton antiporter (H:NA is 2) (periplasm) | Sodium [cytosol] + 2 H+ [periplasm] -> 2 H+ [cytosol] + Sodium [periplasm] | several | - | WP_034683225.1 | -
Sodium transport out via proton antiport (cytoplasm to periplasm) | Sodium [cytosol] + H+ [periplasm] -> H+ [cytosol] + Sodium [periplasm] | several | - | WP_034682438.1 or WP_034687937.1 or WP_051887393.1 or WP_084675626.1 | -
Ammonia reversible transport (periplasm) | Ammonium [periplasm] <-> Ammonium [cytosol] | several | - | WP_034683499.1 (can also be spontaneous) | -
Nickel transport via ABC system (uptake, periplasm) | ATP [cytosol] + H2O [cytosol] + Nickel [periplasm] -> ADP [cytosol] + H+ [cytosol] + Nickel [cytosol] + Phosphate [cytosol] | several | 3.6.3.24 | WP_084675683.1 | -
O2 transport via diffusion (periplasm) | O2 [periplasm] <-> O2 [cytosol] | several | - | none (spontaneous) | -
Phosphate reversible transport via symport (periplasm) | H+ [periplasm] + Phosphate [periplasm] <-> H+ [cytosol] + Phosphate [cytosol] | several | - | WP_034682330.1 | -
Sulfate transport in via proton symport (periplasm to cytoplasm) | H+ [periplasm] + Sulfate [periplasm] -> H+ [cytosol] + Sulfate [cytosol] | several | - | - | -
Zinc (Zn+2) ABC transporter, efflux (periplasm) | ATP [cytosol] + H2O [cytosol] + Zinc [cytosol] -> ADP [cytosol] + H+ [cytosol] + Phosphate [cytosol] + Zinc [periplasm] | several | 3.6.3.5 | WP_034680330.1 | -
Potassium transport in via proton symport (periplasm) | H+ [periplasm] + Potassium [periplasm] -> H+ [cytosol] + Potassium [cytosol] | several | - | WP_034683940.1 | -
Potassium transport out via proton antiport (periplasm) | Potassium [cytosol] + H+ [periplasm] -> H+ [cytosol] + Potassium [periplasm] | several | - | WP_034686715.1 or WP_051887393.1 | -

Genes: WP_034681734.1, WP_034687217.1, WP_034686527.1, WP_034682846.1, WP_084675623.1, WP_051887181.1, WP_034683940.1, WP_034686715.1, WP_051887393.1, WP_034683470.1, WP_034687212.1, WP_084675683.1, WP_034683225.1, WP_034682438.1, WP_034687937.1, WP_084675626.1, WP_034683499.1, WP_034682330.1, WP_034680330.1

Subsystem: Inorganic Ion Transport and Metabolism